A KEGG organism pathway
Organism: Dendrobates tinctorius (dyeing poison frog) (Eukaryotes > Animals > Amphibians > Anura)
Derived from the reference map by orthology, which does not show that the pathway is active here.

Reactions:
  L-Selenocysteine => L-Alanine + Hydrogen selenide. L-Selenocysteine + Reduced acceptor <=> Hydrogen selenide + L-Alanine + Acceptor (R03599, EC 4.4.1.16). Catalysed by selenocysteine lyase: SCLY (141095293).
  Hydrogen selenide => Selenophosphoric acid. ATP + Hydrogen selenide + H2O <=> AMP + Selenophosphoric acid + Orthophosphate (R03595, EC 2.7.9.3). Catalysed by selenide, water dikinase: SEPHS1 (141054101).
  O-Phosphoseryl-tRNA(Sec) + Selenophosphoric acid => L-Selenocysteinyl-tRNA(Sec). O-Phosphoseryl-tRNA(Sec) + Selenophosphoric acid + H2O <=> L-Selenocysteinyl-tRNA(Sec) + 2 Orthophosphate (R08224, EC 2.9.1.2). Catalysed by O-phospho-L-seryl-tRNASec:L-selenocysteinyl-tRNA synthase: SEPSECS (141088560).
  Selenate => Adenylyl selenate. ATP + Selenate <=> Diphosphate + Adenylyl selenate (R04929, EC 2.7.7.4). Catalysed by 3'-phosphoadenosine 5'-phosphosulfate synthase: PAPSS2 (141051303), PAPSS1 (141086116).
  Se-Methyl-L-selenocysteine => Methaneselenol. Se-Methyl-L-selenocysteine + H2O <=> Pyruvate + Ammonia + Methaneselenol (R09366, EC 4.4.1.1, 4.4.1.13). Catalysed by kynurenine---oxoglutarate transaminase / cysteine-S-conjugate beta-lyase / glutamine---phenylpyruvate transaminase: KYAT1 (141046549), KYAT3 (141085879); cystathionine gamma-lyase: CTH (141048781).
  Se-Methyl-L-selenocysteine => Methylselenopyruvate. Se-Methyl-L-selenocysteine + 4-Methylthio-2-oxobutanoic acid <=> Methylselenopyruvate + L-Methionine (R09373, EC 2.6.1.-). Catalysed by kynurenine---oxoglutarate transaminase / cysteine-S-conjugate beta-lyase / glutamine---phenylpyruvate transaminase: KYAT1, KYAT3.
  L-Selenocystathionine => Selenohomocysteine. L-Selenocystathionine + H2O <=> Selenohomocysteine + Ammonia + Pyruvate (R04941, EC 4.4.1.13). Catalysed by kynurenine---oxoglutarate transaminase / cysteine-S-conjugate beta-lyase / glutamine---phenylpyruvate transaminase: KYAT1, KYAT3.
  Selenohomocysteine => L-Selenomethionine. Selenohomocysteine + 5-Methyltetrahydropteroyltri-L-glutamate <=> L-Selenomethionine + Tetrahydropteroyltri-L-glutamate (R09365, EC 2.1.1.13). Catalysed by 5-methyltetrahydrofolate--homocysteine methyltransferase: MTR (141063467).
  L-Selenomethionine => Methaneselenol. L-Selenomethionine + H2O <=> Methaneselenol + Ammonia + 2-Oxobutanoate (R04770, EC 4.4.1.1). Catalysed by cystathionine gamma-lyase: CTH.
  L-Selenomethionine => Selenomethionyl-tRNA(Met). ATP + L-Selenomethionine + tRNA(Met) <=> AMP + Diphosphate + Selenomethionyl-tRNA(Met) (R04773, EC 6.1.1.10). Catalysed by methionyl-tRNA synthetase: MARS2 (141087538), MARS1 (141091309).
  Selenite => Hydrogen selenide. Hydrogen selenide + 3 NADP+ + 3 H2O <=> Selenite + 3 NADPH + 5 H+ (R03596, EC 1.8.1.9). Catalysed by thioredoxin reductase (NADPH): TXNRD2 (141069486), TXNRD3 (141088820), TXNRD1 (141088908).
  L-Seryl-tRNA(Sec) => O-Phosphoseryl-tRNA(Sec). L-Seryl-tRNA(Sec) + ATP <=> O-Phosphoseryl-tRNA(Sec) + ADP (R08223, EC 2.7.1.164). Catalysed by O-phosphoseryl-tRNA(Sec) kinase: PSTK (141049735).
  Methylselenic acid => Methaneselenol. 2 NADPH + 2 H+ + Methylselenic acid <=> 2 NADP+ + 2 H2O + Methaneselenol (R09372, EC 1.8.1.9). Catalysed by thioredoxin reductase (NADPH): TXNRD2, TXNRD3, TXNRD1.

Name of this pathway: Selenocompound metabolism - Dendrobates tinctorius (dyeing poison frog)
KEGG pathway dtc00450
Class: Metabolism > Metabolism of other amino acids
